Fructose and mannose metabolism - Streptococcus acidominimus
KEGG pathway saco00051
Organism: Streptococcus acidominimus (Prokaryotes > Bacteria > Bacilli > Streptococcus)
The steps and any description are KEGG's general ones. This genome's genes are matched to them by orthology.
Class: Metabolism > Carbohydrate metabolism

[Reactions]
  D-Fructose 6-phosphate <=> D-Mannose 6-phosphate. D-Mannose 6-phosphate <=> D-Fructose 6-phosphate (R00772, EC 5.3.1.8). Catalysed by mannose-6-phosphate isomerase: manA (SAME_00420).
  D-Fructose => D-Fructose 6-phosphate. ATP + D-Fructose <=> ADP + D-Fructose 6-phosphate (R00760, EC 2.7.1.4). Catalysed by fructokinase: scrK (SAME_00407).
  D-Fructose 6-phosphate => D-Fructose 1,6-bisphosphate. ATP + D-Fructose 6-phosphate <=> ADP + D-Fructose 1,6-bisphosphate (R00756, EC 2.7.1.11). Catalysed by 6-phosphofructokinase 1: pfkA (SAME_01306).
  D-Fructose 1,6-bisphosphate => D-Fructose 6-phosphate. D-Fructose 1,6-bisphosphate + H2O <=> D-Fructose 6-phosphate + Orthophosphate (R00762, EC 3.1.3.11). Catalysed by fructose-1,6-bisphosphatase III: fbp (SAME_01674).
  D-Fructose 1,6-bisphosphate <=> D-Glyceraldehyde 3-phosphate. D-Fructose 1,6-bisphosphate <=> Glycerone phosphate + D-Glyceraldehyde 3-phosphate (R01068, EC 4.1.2.13). Catalysed by fructose-bisphosphate aldolase, class II: fba_1 (SAME_00156), fba_2 (SAME_00351).
  D-Glyceraldehyde 3-phosphate <=> Glycerone phosphate (R01015, EC 5.3.1.1). Catalysed by triosephosphate isomerase (TIM): SAME_00157, tpiA (SAME_01702).
  D-Fructose 1-phosphate <=> Glycerone phosphate + D-Glyceraldehyde (R02568, EC 4.1.2.13). Catalysed by fructose-bisphosphate aldolase, class II: fba_1, fba_2.
  D-Fructose 1-phosphate => D-Fructose 1,6-bisphosphate. ATP + D-Fructose 1-phosphate <=> ADP + D-Fructose 1,6-bisphosphate (R13203, EC 2.7.1.56). Catalysed by 1-phosphofructokinase: fruB (SAME_00889).
  D-Fructose => D-Fructose 1-phosphate. Protein N(pi)-phospho-L-histidine + D-Fructose <=> Protein histidine + D-Fructose 1-phosphate (R03232, EC 2.7.1.202). Catalysed by fructose PTS system EIIA component: alsA2 (SAME_00452); fructose PTS system EIIB component: manP (SAME_00453); fructose PTS system EIIBC or EIIC component: fruA_1 (SAME_00454), fruA_2 (SAME_00890).
  D-Mannose => D-Mannose 6-phosphate. Protein N(pi)-phospho-L-histidine + D-Mannose <=> Protein histidine + D-Mannose 6-phosphate (R02630, EC 2.7.1.191). Catalysed by mannose PTS system EIIA component: SAME_01946, manX (SAME_02153); mannose PTS system EIIAB component: manL (SAME_00534); mannose PTS system EIIC component: manY (SAME_00533), agaC_1 (SAME_00560), manM (SAME_02155); mannose PTS system EIID component: manD (SAME_00532), manZ_2 (SAME_01943), manZ_3 (SAME_02154).
  D-Sorbitol => Sorbitol 6-phosphate. Protein N(pi)-phospho-L-histidine + D-Sorbitol <=> Protein histidine + Sorbitol 6-phosphate (R05820, EC 2.7.1.198). Catalysed by glucitol/sorbitol PTS system EIIA component: srlB (SAME_02333); glucitol/sorbitol PTS system EIIB component: srlE (SAME_02332); glucitol/sorbitol PTS system EIIC component: srlA (SAME_02331).
  Sorbitol 6-phosphate <=> D-Fructose 6-phosphate. Sorbitol 6-phosphate + NAD+ <=> D-Fructose 6-phosphate + NADH + H+ (R07133, EC 1.1.1.140). Catalysed by sorbitol-6-phosphate 2-dehydrogenase: fabG (SAME_02325).
  D-Allulose 6-phosphate <=> D-Fructose 6-phosphate (R09031, EC 5.1.3.-). Catalysed by D-allulose-6-phosphate 3-epimerase: alsE (SAME_00455).
  D-Mannitol 1-phosphate <=> D-Fructose 6-phosphate. D-Mannitol 1-phosphate + NAD+ <=> D-Fructose 6-phosphate + NADH + H+ (R00758, EC 1.1.1.17). Catalysed by mannitol-1-phosphate 5-dehydrogenase: mtlD (SAME_01299).
  Mannitol => D-Mannitol 1-phosphate. Protein N(pi)-phospho-L-histidine + Mannitol <=> Protein histidine + D-Mannitol 1-phosphate (R02704, EC 2.7.1.197). Catalysed by mannitol PTS system EIIA component: mtlF (SAME_01300); mannitol PTS system EIICBA or EIICB component: mtlA (SAME_01302).
